Organism: Staphylococcus lloydii. Proteins placed by automatic annotation (unreviewed entries).

Member: ribonucleoside-diphosphate reductase (EC 1.17.4.1). Genes: nrdE (ISP08_10100, A0A7T1AYY3), nrdF (ISP08_10095, A0A7T1AYY5)
  a 2'-deoxyribonucleoside 5'-diphosphate + [thioredoxin]-disulfide + H2O = a ribonucleoside 5'-diphosphate + [thioredoxin]-dithiol [RHEA:23252]

Pathway: DNA replication (genetic information processing) in Staphylococcus lloydii.
